Clusters of the STRING functional association network
Organism: Nakaseomyces glabratus CBS 138

Inositol transporters, and Est1/Ebs1-like: B4UN65_CANGA, Q6FK27_CANGA, Q6FLX5_CANGA, Q6FPG4_CANGA, Q6FPU7_CANGA, Q6FRR1_CANGA, Q6FVA4_CANGA, Q6FXX9_CANGA, HXT4/6/7, HXT6/7
Sugar/inositol transporter: Q6FK27_CANGA, Q6FLX5_CANGA, Q6FXX9_CANGA, HXT4/6/7, HXT6/7
Mixed, incl. Est1/Ebs1-like, and Ribonuclease III domain: B4UN65_CANGA, Q6FPG4_CANGA, Q6FPU7_CANGA, Q6FRR1_CANGA, Q6FVA4_CANGA
Mixed, incl. HD domain, and Haloacid dehalogenase-like hydrolase: Q6FJF8_CANGA, Q6FJY4_CANGA, Q6FNN2_CANGA, ATP25, Q6FTJ9_CANGA
Proton-transporting two-sector ATPase complex: B4UMZ5_CANGA, VMA21, B4UN10_CANGA, B4UN17_CANGA, B4UN19_CANGA, HO, ATP8, ATP1, Q6FK70_CANGA, ATP7, Q6FL97_CANGA, VMA13, Q6FN64_CANGA, Q6FNG4_CANGA, Q6FPV5_CANGA, Q6FQP1_CANGA, VMA1, Q6FR23_CANGA, Q6FR66_CANGA, IPP1, ATP4, Q6FS17_CANGA, Q6FSA2_CANGA, ATP5, ATP2, Q6FST9_CANGA, Q6FTT6_CANGA, STV1, VMA11, Q6FV23_CANGA, Q6FW02_CANGA, ATP16, Q6FWT8_CANGA, VMA2, PMA1, Q6FXW3_CANGA, Q6FY44_CANGA, ATP9, ATP6
Proton-transporting ATP synthase complex: B4UMZ5_CANGA, B4UN10_CANGA, B4UN19_CANGA, ATP8, ATP1, ATP7, Q6FN64_CANGA, Q6FQP1_CANGA, Q6FR66_CANGA, IPP1, ATP4, Q6FS17_CANGA, Q6FSA2_CANGA, ATP5, ATP2, ATP16, PMA1, Q6FXW3_CANGA, Q6FY44_CANGA, ATP9, ATP6
Proton-transporting ATP synthase complex: ATP8, ATP1, ATP7, Q6FN64_CANGA, Q6FQP1_CANGA, Q6FR66_CANGA, ATP4, Q6FS17_CANGA, ATP5, ATP2, ATP16, Q6FXW3_CANGA, Q6FY44_CANGA, ATP9, ATP6
Proton-transporting ATP synthase complex, catalytic core F(1), and Proton-transporting ATP synthase, stator stalk: ATP1, ATP7, Q6FQP1_CANGA, ATP5, ATP2, Q6FXW3_CANGA
Mixed, incl. Dilute domain, and Acetate biosynthetic process: Q6FMH5_CANGA, Q6FQX0_CANGA, Q6FS16_CANGA, Q6FSY4_CANGA, Q6FT46_CANGA, Q6FVG4_CANGA
Proton-transporting ATP synthase complex, coupling factor F(o): ATP8, Q6FR66_CANGA, Q6FS17_CANGA, Q6FY44_CANGA, ATP6
Insulin receptor recycling: VMA21, B4UN17_CANGA, HO, Q6FK70_CANGA, Q6FL97_CANGA, VMA13, Q6FNG4_CANGA, Q6FPV5_CANGA, VMA1, Q6FR23_CANGA, Q6FST9_CANGA, Q6FTT6_CANGA, STV1, VMA11, Q6FV23_CANGA, Q6FW02_CANGA, Q6FWT8_CANGA, VMA2
Insulin receptor recycling: Q6FK70_CANGA, Q6FL97_CANGA, VMA13, Q6FNG4_CANGA, Q6FPV5_CANGA, VMA1, Q6FR23_CANGA, Q6FTT6_CANGA, Q6FV23_CANGA, Q6FW02_CANGA, Q6FWT8_CANGA, VMA2
Proton-transporting V-type ATPase, V1 domain, and Vacuolar proton-transporting V-type ATPase, V0 domain: Q6FK70_CANGA, Q6FL97_CANGA, Q6FNG4_CANGA, Q6FPV5_CANGA, Q6FTT6_CANGA, Q6FW02_CANGA, VMA2
Respirasome, and Complex I biogenesis: B4UMY0_CANGA, B4UMY3_CANGA, B4UN07_CANGA, CYC1, COX2, Q6FIY9_CANGA, Q6FJB2_CANGA, CYT1, Q6FL49_CANGA, Q6FL51_CANGA, Q6FMK4_CANGA, Q6FN44_CANGA, Q6FND8_CANGA, Q6FNG8_CANGA, Q6FNW5_CANGA, Q6FP99_CANGA, Q6FPV3_CANGA, COX6, Q6FQH1_CANGA, Q6FQR5_CANGA, RIP1, FMP52, Q6FRE0_CANGA, Q6FRN6_CANGA, MAS1, QCR7, QCR2, RCF1, Q6FUC4_CANGA, Q6FVV9_CANGA, COX9, COX12, COX3, i-Cg1III, i-Cg1II, COX1, COB
Cytochrome complex, and Complex I biogenesis: B4UMY0_CANGA, B4UMY3_CANGA, B4UN07_CANGA, CYC1, COX2, Q6FJB2_CANGA, CYT1, Q6FL49_CANGA, Q6FL51_CANGA, Q6FMK4_CANGA, Q6FN44_CANGA, Q6FNG8_CANGA, Q6FP99_CANGA, Q6FPV3_CANGA, COX6, Q6FQH1_CANGA, Q6FQR5_CANGA, RIP1, Q6FRE0_CANGA, Q6FRN6_CANGA, MAS1, QCR7, QCR2, Q6FUC4_CANGA, Q6FVV9_CANGA, COX9, COX12, COX3, i-Cg1III, i-Cg1II, COX1, COB
Cytochrome complex: B4UMY0_CANGA, B4UMY3_CANGA, B4UN07_CANGA, COX2, CYT1, Q6FL49_CANGA, Q6FL51_CANGA, Q6FMK4_CANGA, Q6FN44_CANGA, Q6FPV3_CANGA, COX6, Q6FQH1_CANGA, Q6FQR5_CANGA, RIP1, Q6FRE0_CANGA, MAS1, QCR7, QCR2, Q6FUC4_CANGA, Q6FVV9_CANGA, COX9, COX12, COX3, COX1, COB
Cytochrome complex: B4UMY0_CANGA, B4UMY3_CANGA, B4UN07_CANGA, COX2, CYT1, Q6FL49_CANGA, Q6FL51_CANGA, Q6FN44_CANGA, COX6, Q6FQH1_CANGA, RIP1, Q6FRE0_CANGA, QCR7, QCR2, Q6FUC4_CANGA, Q6FVV9_CANGA, COX12, COX3, COX1, COB
Mitochondrial respiratory chain complex IV: B4UMY0_CANGA, B4UMY3_CANGA, B4UN07_CANGA, COX2, Q6FL49_CANGA, Q6FL51_CANGA, COX6, COX12, COX3, COX1, COB
Mitochondrial respiratory chain complex IV: B4UMY3_CANGA, Q6FL49_CANGA, Q6FL51_CANGA, COX6, COX12
Cytochrome-c oxidase activity, and Ubiquinone: B4UN07_CANGA, COX2, COX3, COX1, COB
Respiratory chain complex III: CYT1, Q6FN44_CANGA, Q6FQH1_CANGA, RIP1, Q6FRE0_CANGA, QCR7, QCR2, Q6FUC4_CANGA
Mixed, incl. Protein insertion into membrane from inner side, and Copper chaperone activity: Q6FJG9_CANGA, Q6FJY1_CANGA, SHE9, Q6FLB3_CANGA, Q6FMX2_CANGA, Q6FNU5_CANGA, PET117, Q6FQE7_CANGA, Q6FQG0_CANGA, Q6FQN6_CANGA, COX23, Q6FR99_CANGA, COX10, Q6FVU0_CANGA, Q6FVU4_CANGA, Q6FWU2_CANGA, Q6FXN5_CANGA, Q6FXT1_CANGA
Mixed, incl. Copper chaperone activity, and Heme a metabolic process: Q6FJY1_CANGA, Q6FLB3_CANGA, Q6FQE7_CANGA, Q6FQN6_CANGA, COX23, COX10, Q6FVU0_CANGA, Q6FVU4_CANGA, Q6FXN5_CANGA, Q6FXT1_CANGA
Heme a metabolic process, and Surfeit locus 1/4: Q6FJY1_CANGA, Q6FLB3_CANGA, Q6FQE7_CANGA, Q6FQN6_CANGA, COX10
Mixed, incl. SKG6/TOS2-like, and Signaling mucin MSB2: NST1, Q6FN86_CANGA, Q6FTU1_CANGA, Q6FUE9_CANGA, MSC3, Q6FXB9_CANGA
Protein insertion into membrane from inner side: Q6FJG9_CANGA, Q6FMX2_CANGA, Q6FQG0_CANGA, Q6FR99_CANGA, Q6FWU2_CANGA
Cbp3p-Cbp6 complex, and Chaperone-mediated protein complex assembly: Q6FV02_CANGA, Q6FVD2_CANGA, CBP4, Q6FWD0_CANGA, Q6FY46_CANGA
Protein targeting to mitochondrion, and Integral component of mitochondrial outer membrane: B4UMZ0_CANGA, B4UMZ9_CANGA, B4UN53_CANGA, GEM1, Q6FJA1_CANGA, Q6FJE9_CANGA, Q6FJH5_CANGA, PAM17, TIM8, MGM101, Q6FKB3_CANGA, Q6FLE4_CANGA, Q6FLU3_CANGA, Q6FMA7_CANGA, Q6FMT4_CANGA, TIM21, Q6FN13_CANGA, Q6FNC3_CANGA, Q6FNH3_CANGA, Q6FNP1_CANGA, Q6FNQ4_CANGA, Q6FP21_CANGA, TIM54, mge1, Q6FPN3_CANGA, PAM18, MDM34, Q6FQI7_CANGA, Q6FQJ6_CANGA, Q6FQK3_CANGA, TIM13, Q6FRH4_CANGA, TIM9, Q6FRU6_CANGA, TIM50, Q6FSA5_CANGA, TIM22, PAM16, Q6FTP2_CANGA, Q6FU46_CANGA, Q6FV25_CANGA, MDM12, COX19, MMM1, MIA40, Q6FW37_CANGA, Q6FW68_CANGA, Q6FW91_CANGA, MDM10, Q6FX14_CANGA, Q6FYA4_CANGA
Mitochondrial protein import, and Protein insertion into mitochondrial inner membrane: B4UMZ9_CANGA, Q6FJA1_CANGA, PAM17, TIM8, Q6FLU3_CANGA, Q6FMT4_CANGA, TIM21, Q6FNH3_CANGA, Q6FP21_CANGA, TIM54, mge1, Q6FPN3_CANGA, PAM18, Q6FQI7_CANGA, Q6FQK3_CANGA, TIM13, Q6FRH4_CANGA, TIM9, Q6FRU6_CANGA, TIM50, TIM22, PAM16, Q6FTP2_CANGA, Q6FV25_CANGA, COX19, MIA40, Q6FW37_CANGA, Q6FW68_CANGA, Q6FW91_CANGA, Q6FYA4_CANGA
TIM23 mitochondrial import inner membrane translocase complex, and Protein insertion into mitochondrial inner membrane: B4UMZ9_CANGA, PAM17, TIM8, Q6FLU3_CANGA, TIM21, Q6FP21_CANGA, TIM54, mge1, Q6FPN3_CANGA, PAM18, Q6FQI7_CANGA, Q6FQK3_CANGA, TIM13, Q6FRH4_CANGA, TIM9, Q6FRU6_CANGA, TIM50, TIM22, PAM16, Q6FW68_CANGA, Q6FYA4_CANGA
TIM23 mitochondrial import inner membrane translocase complex: TIM21, mge1, Q6FPN3_CANGA, PAM18, Q6FQI7_CANGA, Q6FQK3_CANGA, TIM50, PAM16
TIM22 mitochondrial import inner membrane insertion complex: B4UMZ9_CANGA, TIM54, Q6FRH4_CANGA, TIM9, TIM22, Q6FYA4_CANGA
Erv1 / Alr family, and Cysteine alpha-hairpin motif superfamily: Q6FJA1_CANGA, Q6FMT4_CANGA, Q6FNH3_CANGA, Q6FTP2_CANGA, MIA40
Outer mitochondrial membrane protein complex, and DNA transport: B4UN53_CANGA, GEM1, Q6FJE9_CANGA, Q6FJH5_CANGA, MGM101, Q6FKB3_CANGA, Q6FLE4_CANGA, Q6FMA7_CANGA, Q6FN13_CANGA, Q6FNC3_CANGA, Q6FNP1_CANGA, Q6FNQ4_CANGA, MDM34, Q6FQJ6_CANGA, Q6FSA5_CANGA, Q6FU46_CANGA, MDM12, MMM1, MDM10, Q6FX14_CANGA
Mitochondrial outer membrane translocase complex, and Protein Mrg3-like: B4UN53_CANGA, Q6FJE9_CANGA, Q6FKB3_CANGA, Q6FLE4_CANGA, Q6FMA7_CANGA, Q6FN13_CANGA, Q6FNC3_CANGA, Q6FNP1_CANGA, Q6FQJ6_CANGA, Q6FSA5_CANGA, Q6FU46_CANGA
Mitochondrial outer membrane translocase complex: B4UN53_CANGA, Q6FMA7_CANGA, Q6FNC3_CANGA, Q6FNP1_CANGA, Q6FQJ6_CANGA
Mixed, incl. TFIIB-class transcription factor binding, and Altered inheritance of mitochondria protein 3: AIM44, Q6FRG1_CANGA, Q6FV44_CANGA, AIM3-1, Q6FX84_CANGA
ERMES complex: MGM101, MDM34, MDM12, MMM1, MDM10
Mitochondrial calcium ion transport, and Mitochondrial protein catabolic process: YME2, ATP23, Q6FL37_CANGA, Q6FLE3_CANGA, MCX1, Q6FMU6_CANGA, PIM1, Q6FPS4_CANGA, Q6FPZ9_CANGA, Q6FRD6_CANGA, ATG32, Q6FTI1_CANGA, ATP10
Mixed, incl. Prohibitin, and Peptidase M48: ATP23, Q6FL37_CANGA, Q6FLE3_CANGA, Q6FPZ9_CANGA, Q6FTI1_CANGA, ATP10
